Pathway: Arginine and proline metabolism - Prevotella herbatica
KEGG pathway pher00330
Organism: Prevotella herbatica (Prokaryotes > Bacteria > Bacteroidota > Prevotella)
The steps and any description are KEGG's general ones. This genome's genes are matched to them by orthology.
Class: Metabolism > Amino acid metabolism

Proline biosynthesis, glutamate => proline (module M00015, complete in this genome):
1) L-Glutamate => L-Glutamyl 5-phosphate. ATP + L-Glutamate <=> ADP + L-Glutamyl 5-phosphate (R00239, EC 2.7.2.11). Catalysed by glutamate 5-kinase: proB (prwr041_14310).
2) L-Glutamyl 5-phosphate => L-Glutamate 5-semialdehyde. L-Glutamate 5-semialdehyde + Orthophosphate + NADP+ <=> L-Glutamyl 5-phosphate + NADPH + H+ (R03313, EC 1.2.1.41). Catalysed by glutamate-5-semialdehyde dehydrogenase: proA (prwr041_14300).
3) L-Glutamate 5-semialdehyde <=> (S)-1-Pyrroline-5-carboxylate. L-Glutamate 5-semialdehyde <=> (S)-1-Pyrroline-5-carboxylate + H2O (R03314). Non-enzymatic.
4) (S)-1-Pyrroline-5-carboxylate <=> L-Proline. L-Proline + NADP+ <=> (S)-1-Pyrroline-5-carboxylate + NADPH + H+ (R01251, EC 1.5.1.2). Catalysed by pyrroline-5-carboxylate reductase: proC (prwr041_14340).

Further reactions:
- L-Arginine => Agmatine. L-Arginine <=> Agmatine + CO2 (R00566, EC 4.1.1.19). Catalysed by arginine decarboxylase: speA (prwr041_12340).
- (S)-1-Pyrroline-5-carboxylate <=> L-Proline. L-Proline + NAD+ <=> (S)-1-Pyrroline-5-carboxylate + NADH + H+ (R01248, EC 1.5.1.2). Catalysed by pyrroline-5-carboxylate reductase: proC.
- N-Carbamoylputrescine => Putrescine. N-Carbamoylputrescine + H2O <=> Putrescine + CO2 + Ammonia (R01152, EC 3.5.1.53). Catalysed by N-carbamoylputrescine amidase: prwr041_02520.
- Putrescine => N-Acetylputrescine. Acetyl-CoA + Putrescine <=> CoA + N-Acetylputrescine (R01154, EC 2.3.1.57). Catalysed by diamine N-acetyltransferase: prwr041_22600.
- Agmatine => N1-[(S)-3-amino-3-carboxypropyl]agmatine. N1-[(S)-3-amino-3-carboxypropyl]agmatine + NADP+ + H2O <=> Agmatine + L-Aspartate 4-semialdehyde + NADPH + H+ (R13291, EC 1.5.1.55). Catalysed by carboxyaminopropylagmatine dehydrogenase: prwr041_06270.
- N1-[(S)-3-amino-3-carboxypropyl]agmatine => N1-(3-Aminopropyl)agmatine. N1-[(S)-3-amino-3-carboxypropyl]agmatine <=> N1-(3-Aminopropyl)agmatine + CO2 (R13284, EC 4.1.1.127). Catalysed by carboxyaminopropylagmatine decarboxylase: prwr041_02170.
- L-1-Pyrroline-3-hydroxy-5-carboxylate => Hydroxyproline. Hydroxyproline + NAD+ <=> L-1-Pyrroline-3-hydroxy-5-carboxylate + NADH + H+ (R03291, EC 1.5.1.2). Catalysed by pyrroline-5-carboxylate reductase: proC.
- L-1-Pyrroline-3-hydroxy-5-carboxylate => Hydroxyproline. Hydroxyproline + NADP+ <=> L-1-Pyrroline-3-hydroxy-5-carboxylate + NADPH + H+ (R03293, EC 1.5.1.2). Catalysed by pyrroline-5-carboxylate reductase: proC.
- L-erythro-4-Hydroxyglutamate => (4R)-4-Hydroxy-2-oxoglutarate. L-erythro-4-Hydroxyglutamate + 2-Oxoglutarate <=> (4R)-4-Hydroxy-2-oxoglutarate + L-Glutamate (R05052, EC 2.6.1.1). Catalysed by aspartate aminotransferase: prwr041_16020, prwr041_23550.
- Peptide => L-Proline. Peptide + H2O <=> L-Proline + Peptide (R00135, EC 3.4.11.5). Catalysed by proline iminopeptidase: prwr041_22350.

Modules complete in this genome:
- Proline biosynthesis, glutamate => proline (M00015)
